N-acetylmuramate degradation in Dyadobacter soli

Class: Amino-sugar metabolism. Proteins placed by automatic annotation (unreviewed entries).

Member: N-acetylmuramic acid 6-phosphate etherase (EC 4.2.1.126). Genes: murQ (SAMN04487996_106112, A0A1G7EM28)
  N-acetyl-D-muramate 6-phosphate + H2O = N-acetyl-D-glucosamine 6-phosphate + (R)-lactate [RHEA:26410]
